# Protein homeostasis > ubiquitin-proteasome system > N-degron pathways > Pro/N-degron pathway > GID ubiquitination complex > component *(GID9)

Organism: Solanum tuberosum
Source: MapMan bin assignment (Mercator4 v7, UniTato)

Genes assigned to this bin (1):
- Soltu.DM.04G007010

Identifier: 19.2.1.3.1.9
Parent bin: Protein homeostasis > ubiquitin-proteasome system > N-degron pathways > Pro/N-degron pathway > GID ubiquitination complex
